# Kalax.0495s0013 targets

Organism: Kalanchoe marnieriana
Source: PlantRegMap
Method: promoter scan with the factor's binding motif, no further support

Genes with the motif in their promoter (1777):
Kalax.0271s0009, Kalax.0314s0013, Kalax.1868s0002, Kalax.0211s0029, Kalax.0798s0009, Kalax.0024s0005, Kalax.1502s0002, Kalax.0218s0025, Kalax.0555s0028, Kalax.1002s0002, Kalax.0409s0022, Kalax.0095s0080, Kalax.0149s0048, Kalax.0048s0006, Kalax.0250s0048, Kalax.1678s0002, Kalax.0615s0008, Kalax.0057s0106, Kalax.0637s0020, Kalax.0855s0004, Kalax.0456s0005, Kalax.0125s0011, Kalax.0904s0004, Kalax.0077s0053, Kalax.1514s0001,
Kalax.0215s0050, Kalax.0218s0065, Kalax.0106s0045, Kalax.0033s0010, Kalax.0005s0090, Kalax.1510s0001, Kalax.1789s0002, Kalax.0098s0050, Kalax.0081s0071, Kalax.0093s0049, Kalax.0048s0023, Kalax.0124s0024, Kalax.0050s0044, Kalax.1212s0001, Kalax.1147s0004, Kalax.0058s0079, Kalax.0771s0006, Kalax.0115s0088, Kalax.0442s0044, Kalax.0112s0022, Kalax.0746s0008, Kalax.0416s0020, Kalax.0468s0029, Kalax.0555s0023, Kalax.0005s0228,
Kalax.0051s0083, Kalax.0453s0003, Kalax.0019s0063, Kalax.0531s0005, Kalax.0463s0007, Kalax.0703s0012, Kalax.0089s0036, Kalax.0684s0001, Kalax.0147s0022, Kalax.0185s0037, Kalax.0173s0012, Kalax.1617s0001, Kalax.0023s0043, Kalax.0542s0004, Kalax.0163s0049, Kalax.0024s0041, Kalax.0250s0018, Kalax.0358s0004, Kalax.0584s0009, Kalax.0123s0003, Kalax.0685s0021, Kalax.0142s0047, Kalax.0102s0100, Kalax.0040s0114, Kalax.0781s0011,
Kalax.0441s0041, Kalax.0722s0009, Kalax.0458s0001, Kalax.0049s0019, Kalax.0569s0010, Kalax.0026s0100, Kalax.0817s0012, Kalax.0012s0171, Kalax.0777s0004, Kalax.0626s0018, Kalax.0025s0010, Kalax.0140s0004, Kalax.0179s0041, Kalax.0133s0034, Kalax.0365s0018, Kalax.1580s0003, Kalax.0065s0061, Kalax.0267s0003, Kalax.0436s0021, Kalax.0247s0020, Kalax.0068s0064, Kalax.0067s0080, Kalax.0461s0029, Kalax.0010s0057, Kalax.0166s0048,
Kalax.0164s0018, Kalax.0099s0043, Kalax.0214s0046, Kalax.0850s0007, Kalax.0124s0045, Kalax.0035s0070, Kalax.0009s0115, Kalax.0179s0020, Kalax.0027s0138, Kalax.0011s0002, Kalax.0547s0015, Kalax.0473s0037, Kalax.0798s0002, Kalax.0358s0013, Kalax.0005s0123, Kalax.0005s0237, Kalax.0117s0094, Kalax.0473s0001, Kalax.0530s0024, Kalax.0328s0049, Kalax.0732s0004, Kalax.0010s0189, Kalax.0567s0017, Kalax.0004s0322, Kalax.0227s0056,
Kalax.1313s0003, Kalax.0043s0064, Kalax.0234s0025, Kalax.0160s0012, Kalax.0006s0002, Kalax.0195s0041, Kalax.0202s0033, Kalax.0030s0149, Kalax.0082s0016, Kalax.0093s0046, Kalax.0220s0020, Kalax.0063s0134, Kalax.0222s0053, Kalax.0598s0005, Kalax.0010s0197, Kalax.1200s0003, Kalax.0020s0111, Kalax.0130s0035, Kalax.0469s0016, Kalax.0220s0049, Kalax.0122s0037, Kalax.0355s0026, Kalax.1289s0004, Kalax.0087s0068, Kalax.0027s0040,
Kalax.0027s0014, Kalax.0179s0078, Kalax.0546s0016, Kalax.0098s0054, Kalax.0587s0001, Kalax.0076s0078, Kalax.0008s0086, Kalax.1040s0006, Kalax.0493s0031, Kalax.0224s0051, Kalax.0437s0028, Kalax.0979s0006, Kalax.0048s0115, Kalax.1016s0002, Kalax.0224s0037, Kalax.0632s0022, Kalax.0081s0091, Kalax.0311s0038, Kalax.0272s0020, Kalax.0026s0176, Kalax.0966s0003, Kalax.0069s0048, Kalax.0030s0089, Kalax.0528s0024, Kalax.0010s0036,
Kalax.1188s0004, Kalax.0623s0004, Kalax.0647s0023, Kalax.0148s0050, Kalax.0379s0018, Kalax.0062s0076, Kalax.0239s0064, Kalax.0192s0044, Kalax.0003s0045, Kalax.0237s0016, Kalax.0294s0015, Kalax.0827s0015, Kalax.0034s0015, Kalax.0343s0027, Kalax.0193s0006, Kalax.0028s0124, Kalax.0158s0015, Kalax.0399s0028, Kalax.0236s0020, Kalax.0248s0048, Kalax.1108s0006, Kalax.0071s0024, Kalax.0018s0040, Kalax.0013s0142, Kalax.0617s0015,
Kalax.0458s0024, Kalax.0841s0004, Kalax.0189s0034, Kalax.1398s0001, Kalax.0193s0053, Kalax.0904s0014, Kalax.0135s0037, Kalax.0966s0004, Kalax.0010s0284, Kalax.0018s0180, Kalax.0828s0002, Kalax.0030s0113, Kalax.0385s0017, Kalax.0531s0022, Kalax.1315s0003, Kalax.0384s0017, Kalax.0351s0008, Kalax.0437s0039, Kalax.0067s0115, Kalax.0711s0022, Kalax.0126s0041, Kalax.0033s0153, Kalax.0026s0119, Kalax.0163s0036, Kalax.0896s0004,
Kalax.0578s0020, Kalax.0569s0017, Kalax.0356s0021, Kalax.0837s0012, Kalax.0405s0006, Kalax.0084s0041, Kalax.0158s0014, Kalax.0027s0035, Kalax.0264s0030, Kalax.0340s0008, Kalax.0036s0002, Kalax.0431s0009, Kalax.0127s0012, Kalax.0160s0029, Kalax.0142s0060, Kalax.0202s0002, Kalax.0029s0155, Kalax.0206s0042, Kalax.0056s0113, Kalax.0317s0034, Kalax.0997s0007, Kalax.0871s0007, Kalax.0271s0023, Kalax.0612s0011, Kalax.0500s0006,
Kalax.0221s0018, Kalax.1306s0006, Kalax.0079s0024, Kalax.0361s0029, Kalax.0371s0046, Kalax.0575s0018, Kalax.0296s0008, Kalax.0384s0021, Kalax.0244s0006, Kalax.0013s0179, Kalax.0181s0004, Kalax.1102s0001, Kalax.0046s0035, Kalax.0322s0058, Kalax.0069s0016, Kalax.1042s0006, Kalax.0306s0025, Kalax.0503s0026, Kalax.0128s0005, Kalax.0584s0004, Kalax.0341s0048, Kalax.1505s0001, Kalax.0386s0014, Kalax.0188s0032, Kalax.0209s0001,
Kalax.0204s0047, Kalax.0008s0101, Kalax.0586s0015, Kalax.0303s0020, Kalax.0017s0167, Kalax.0038s0143, Kalax.0101s0035, Kalax.0001s0153, Kalax.0347s0041, Kalax.0261s0021, Kalax.0342s0022, Kalax.0089s0038, Kalax.0025s0069, Kalax.0543s0019, Kalax.0400s0017, Kalax.0408s0015, Kalax.0102s0088, Kalax.0119s0044, Kalax.0281s0013, Kalax.0136s0010, Kalax.0085s0007, Kalax.0189s0053, Kalax.0025s0053, Kalax.1374s0003, Kalax.0011s0022,
Kalax.1742s0001, Kalax.0030s0040, Kalax.0092s0054, Kalax.1240s0006, Kalax.0006s0210, Kalax.0463s0029, Kalax.0629s0017, Kalax.0426s0015, Kalax.0601s0007, Kalax.1335s0004, Kalax.1608s0002, Kalax.0792s0001, Kalax.0152s0024, Kalax.0270s0029, Kalax.0526s0018, Kalax.0265s0004, Kalax.0566s0037, Kalax.0476s0012, Kalax.0872s0018, Kalax.0667s0015, Kalax.0001s0229, Kalax.0249s0033, Kalax.0097s0072, Kalax.0342s0016, Kalax.0284s0048,
Kalax.1343s0003, Kalax.0297s0001, Kalax.0022s0015, Kalax.0411s0001, Kalax.0282s0017, Kalax.0858s0022, Kalax.0303s0037, Kalax.0005s0135, Kalax.0032s0007, Kalax.0387s0004, Kalax.0559s0031, Kalax.0308s0038, Kalax.0364s0021, Kalax.0408s0039, Kalax.0060s0007, Kalax.0124s0047, Kalax.0064s0002, Kalax.0034s0102, Kalax.0455s0004, Kalax.0605s0019, Kalax.0146s0077, Kalax.0073s0066, Kalax.0178s0002, Kalax.0165s0012, Kalax.0435s0042,
Kalax.0797s0010, Kalax.0608s0041, Kalax.0231s0035, Kalax.0030s0003, Kalax.0018s0179, Kalax.0005s0214, Kalax.0057s0078, Kalax.0862s0017, Kalax.1194s0002, Kalax.0761s0012, Kalax.0106s0056, Kalax.0007s0002, Kalax.0411s0006, Kalax.0293s0028, Kalax.0445s0019, Kalax.0070s0072, Kalax.0011s0216, Kalax.1028s0002, Kalax.0572s0024, Kalax.0123s0053, Kalax.0239s0062, Kalax.0426s0012, Kalax.0061s0090, Kalax.0099s0051, Kalax.0568s0013,
Kalax.0040s0043, Kalax.0066s0049, Kalax.0676s0013, Kalax.0121s0059, Kalax.0943s0003, Kalax.0060s0088, Kalax.0105s0088, Kalax.0044s0075, Kalax.0526s0013, Kalax.0275s0041, Kalax.0051s0038, Kalax.0062s0017, Kalax.0272s0027, Kalax.0741s0007, Kalax.0005s0098, Kalax.0674s0009, Kalax.0327s0044, Kalax.0099s0038, Kalax.0025s0106, Kalax.0809s0006, Kalax.0578s0003, Kalax.0066s0068, Kalax.0072s0059, Kalax.0181s0029, Kalax.0568s0014,
Kalax.0598s0028, Kalax.0137s0041, Kalax.0433s0006, Kalax.0110s0034, Kalax.0063s0143, Kalax.0125s0051, Kalax.0201s0010, Kalax.0961s0003, Kalax.0024s0072, Kalax.0480s0011, Kalax.0573s0014, Kalax.0063s0082, Kalax.0006s0142, Kalax.0007s0073, Kalax.0003s0110, Kalax.0258s0052, Kalax.0294s0035, Kalax.0454s0006, Kalax.0366s0014, Kalax.0007s0116, Kalax.0783s0016, Kalax.0610s0011, Kalax.0733s0020, Kalax.0166s0010, Kalax.0097s0051,
Kalax.0083s0022, Kalax.0022s0083, Kalax.0103s0064, Kalax.0229s0065, Kalax.0798s0003, Kalax.0841s0003, Kalax.0172s0034, Kalax.0513s0008, Kalax.0375s0004, Kalax.0149s0010, Kalax.0750s0007, Kalax.0009s0140, Kalax.0078s0018, Kalax.0917s0003, Kalax.0143s0052, Kalax.0145s0017, Kalax.0047s0055, Kalax.0538s0008, Kalax.0798s0010, Kalax.0387s0045, Kalax.0925s0004, Kalax.0442s0028, Kalax.0018s0039, Kalax.0136s0088, Kalax.0108s0034,
Kalax.0039s0118, Kalax.0220s0025, Kalax.0844s0017, Kalax.0275s0011, Kalax.0452s0012, Kalax.0280s0034, Kalax.0062s0093, Kalax.0031s0015, Kalax.0341s0059, Kalax.0730s0005, Kalax.0136s0025, Kalax.0045s0064, Kalax.0369s0006, Kalax.0002s0272, Kalax.0405s0023, Kalax.0019s0097, Kalax.0161s0011, Kalax.1061s0001, Kalax.0847s0018, Kalax.0130s0013, Kalax.0837s0018, Kalax.0003s0141, Kalax.0013s0032, Kalax.0284s0015, Kalax.0720s0019,
Kalax.0034s0097, Kalax.0066s0057, Kalax.0267s0041, Kalax.0041s0070, Kalax.0232s0050, Kalax.0006s0268, Kalax.0013s0251, Kalax.0487s0019, Kalax.0769s0010, Kalax.0020s0033, Kalax.0945s0006, Kalax.0035s0010, Kalax.0563s0005, Kalax.0136s0101, Kalax.0035s0092, Kalax.0021s0012, Kalax.0361s0027, Kalax.0519s0009, Kalax.0500s0008, Kalax.0154s0017, Kalax.0281s0036, Kalax.0009s0254, Kalax.0379s0003, Kalax.0089s0102, Kalax.0029s0052,
Kalax.0680s0001, Kalax.0309s0029, Kalax.0157s0018, Kalax.0242s0030, Kalax.0265s0040, Kalax.0264s0029, Kalax.0043s0056, Kalax.0230s0012, Kalax.0024s0064, Kalax.0558s0026, Kalax.0053s0040, Kalax.0187s0017, Kalax.0585s0018, Kalax.0755s0008, Kalax.0499s0005, Kalax.0010s0089, Kalax.0137s0042, Kalax.0019s0127, Kalax.0112s0062, Kalax.0410s0025, Kalax.0410s0007, Kalax.0103s0029, Kalax.0152s0086, Kalax.0204s0006, Kalax.0379s0013,
Kalax.0013s0212, Kalax.0117s0102, Kalax.0028s0167, Kalax.0611s0009, Kalax.0002s0232, Kalax.0253s0012, Kalax.0100s0070, Kalax.0772s0001, Kalax.0919s0011, Kalax.0225s0055, Kalax.0123s0033, Kalax.0062s0069, Kalax.0001s0108, Kalax.0150s0008, Kalax.0008s0144, Kalax.0815s0012, Kalax.0352s0051, Kalax.0415s0018, Kalax.0022s0148, Kalax.1068s0010, Kalax.0776s0023, Kalax.1228s0002, Kalax.0389s0036, Kalax.0038s0020, Kalax.0667s0009,
Kalax.0261s0008, Kalax.0020s0102, Kalax.0459s0009, Kalax.0267s0019, Kalax.0127s0078, Kalax.0962s0002, Kalax.0292s0026, Kalax.0084s0035, Kalax.0773s0019, Kalax.0584s0011, Kalax.0381s0001, Kalax.0280s0005, Kalax.0528s0015, Kalax.0573s0010, Kalax.0770s0005, Kalax.0131s0041, Kalax.0181s0015, Kalax.0292s0021, Kalax.0291s0024, Kalax.0274s0021, Kalax.0463s0017, Kalax.0380s0017, Kalax.0052s0012, Kalax.0270s0031, Kalax.0082s0020,
Kalax.0416s0028, Kalax.1352s0002, Kalax.0421s0042, Kalax.0250s0044, Kalax.0166s0047, Kalax.0073s0067, Kalax.0119s0040, Kalax.0091s0066, Kalax.0613s0020, Kalax.0226s0028, Kalax.0515s0020, Kalax.1174s0006, Kalax.0026s0147, Kalax.0917s0012, Kalax.0209s0038, Kalax.0539s0007, Kalax.0008s0105, Kalax.0297s0018, Kalax.0091s0080, Kalax.0951s0006, Kalax.0347s0039, Kalax.0101s0016, Kalax.0005s0184, Kalax.0050s0108, Kalax.1020s0007,
Kalax.0701s0019, Kalax.0138s0041, Kalax.0007s0094, Kalax.0286s0006, Kalax.0437s0016, Kalax.0018s0160, Kalax.0110s0023, Kalax.0610s0031, Kalax.0308s0033, Kalax.0610s0020, Kalax.0496s0035, Kalax.0536s0007, Kalax.0193s0019, Kalax.0334s0045, Kalax.0116s0024, Kalax.0466s0013, Kalax.0263s0041, Kalax.0424s0019, Kalax.0076s0026, Kalax.0601s0029, Kalax.0283s0015, Kalax.0012s0083, Kalax.0093s0080, Kalax.0253s0013, Kalax.0013s0091,
Kalax.0382s0006, Kalax.0946s0012, Kalax.0010s0155, Kalax.0044s0141, Kalax.0054s0092, Kalax.0043s0063, Kalax.0438s0008, Kalax.0104s0001, Kalax.1341s0003, Kalax.0572s0023, Kalax.0338s0002, Kalax.1041s0004, Kalax.0292s0038, Kalax.0426s0003, Kalax.0037s0103, Kalax.0191s0001, Kalax.0194s0017, Kalax.0075s0044, Kalax.0299s0008, Kalax.0607s0017, Kalax.0983s0015, Kalax.0031s0051, Kalax.0550s0023, Kalax.0181s0041, Kalax.0073s0004,
Kalax.0037s0020, Kalax.0596s0009, Kalax.0088s0021, Kalax.0028s0070, Kalax.0504s0012, Kalax.0066s0098, Kalax.0160s0056, Kalax.0038s0058, Kalax.0188s0005, Kalax.0861s0004, Kalax.1046s0007, Kalax.0447s0023, Kalax.1243s0004, Kalax.0446s0003, Kalax.1095s0002, Kalax.0148s0043, Kalax.1172s0002, Kalax.0079s0073, Kalax.0103s0054, Kalax.0591s0004, Kalax.0103s0027, Kalax.0614s0017, Kalax.0255s0042, Kalax.0312s0032, Kalax.0170s0054,
Kalax.0808s0003, Kalax.0388s0018, Kalax.0015s0179, Kalax.0179s0043, Kalax.0180s0033, Kalax.0276s0023, Kalax.0099s0002, Kalax.0062s0026, Kalax.0109s0064, Kalax.0115s0006, Kalax.0049s0136, Kalax.0685s0022, Kalax.1127s0010, Kalax.0181s0053, Kalax.0065s0079, Kalax.0337s0006, Kalax.0333s0027, Kalax.0516s0024, Kalax.0568s0023, Kalax.0050s0095, Kalax.0043s0024, Kalax.0041s0058, Kalax.0593s0028, Kalax.0566s0009, Kalax.0102s0004,
Kalax.0045s0072, Kalax.0310s0020, Kalax.0183s0043, Kalax.0015s0054, Kalax.1305s0003, Kalax.0073s0032, Kalax.0092s0049, Kalax.0014s0058, Kalax.0671s0007, Kalax.0036s0142, Kalax.0273s0014, Kalax.0695s0012, Kalax.0459s0020, Kalax.0375s0002, Kalax.0510s0011, Kalax.0111s0060, Kalax.0278s0055, Kalax.0111s0003, Kalax.0188s0045, Kalax.0701s0004, Kalax.0044s0116, Kalax.0500s0020, Kalax.0124s0064, Kalax.0740s0017, Kalax.0375s0006,
Kalax.0115s0014, Kalax.0219s0008, Kalax.0122s0034, Kalax.0912s0003, Kalax.0019s0137, Kalax.1587s0002, Kalax.0002s0154, Kalax.0335s0003, Kalax.2094s0001, Kalax.0103s0022, Kalax.0913s0009, Kalax.0351s0015, Kalax.1010s0005, Kalax.0758s0013, Kalax.0345s0044, Kalax.0090s0004, Kalax.0015s0189, Kalax.0036s0076, Kalax.0491s0024, Kalax.0316s0002, Kalax.0379s0025, Kalax.0009s0235, Kalax.0164s0093, Kalax.0055s0017, Kalax.0089s0078,
Kalax.0045s0002, Kalax.0277s0044, Kalax.0289s0021, Kalax.0222s0007, Kalax.0195s0025, Kalax.0007s0200, Kalax.0460s0009, Kalax.0034s0022, Kalax.0126s0070, Kalax.0035s0028, Kalax.1354s0002, Kalax.0026s0056, Kalax.0383s0039, Kalax.0229s0031, Kalax.0329s0055, Kalax.0074s0024, Kalax.0675s0008, Kalax.0001s0245, Kalax.0130s0014, Kalax.0151s0015, Kalax.0743s0010, Kalax.0086s0055, Kalax.0018s0048, Kalax.0149s0013, Kalax.0404s0019,
Kalax.0393s0022, Kalax.0357s0015, Kalax.0001s0144, Kalax.0031s0010, Kalax.0653s0022, Kalax.0500s0013, Kalax.0436s0017, Kalax.0255s0029, Kalax.0611s0016, Kalax.0111s0043, Kalax.0139s0073, Kalax.0049s0038, Kalax.0186s0023, Kalax.0103s0070, Kalax.0695s0011, Kalax.0104s0006, Kalax.0832s0008, Kalax.0316s0028, Kalax.0228s0025, Kalax.0211s0022, Kalax.0719s0009, Kalax.1129s0011, Kalax.0021s0106, Kalax.0188s0028, Kalax.0058s0059,
Kalax.0952s0005, Kalax.0522s0009, Kalax.1042s0004, Kalax.0832s0011, Kalax.0165s0018, Kalax.0015s0111, Kalax.0164s0034, Kalax.0324s0014, Kalax.0967s0002, Kalax.0390s0020, Kalax.0052s0063, Kalax.0275s0013, Kalax.0660s0008, Kalax.0003s0157, Kalax.0220s0037, Kalax.0087s0039, Kalax.0385s0032, Kalax.0340s0006, Kalax.0913s0008, Kalax.0460s0021, Kalax.0125s0002, Kalax.0323s0008, Kalax.0014s0154, Kalax.0131s0066, Kalax.0044s0059,
Kalax.0735s0017, Kalax.0177s0011, Kalax.0310s0022, Kalax.0001s0174, Kalax.0522s0032, Kalax.0026s0114, Kalax.0096s0075, Kalax.0093s0075, Kalax.0716s0002, Kalax.0635s0019, Kalax.0659s0012, Kalax.0202s0043, Kalax.0015s0138, Kalax.0098s0043, Kalax.0582s0007, Kalax.0008s0102, Kalax.1365s0006, Kalax.0833s0012, Kalax.0013s0176, Kalax.0040s0078, Kalax.1380s0006, Kalax.0263s0017, Kalax.0904s0013, Kalax.0048s0020, Kalax.0018s0028,
Kalax.0027s0053, Kalax.0040s0023, Kalax.0038s0150, Kalax.0091s0108, Kalax.1017s0013, Kalax.0832s0010, Kalax.0057s0155, Kalax.0080s0060, Kalax.0016s0107, Kalax.0526s0026, Kalax.0850s0004, Kalax.0320s0018, Kalax.0635s0021, Kalax.0075s0051, Kalax.0065s0039, Kalax.0195s0037, Kalax.0900s0009, Kalax.0059s0063, Kalax.0200s0033, Kalax.0002s0131, Kalax.0901s0014, Kalax.0039s0052, Kalax.0115s0046, Kalax.0165s0055, Kalax.0091s0011,
Kalax.0567s0014, Kalax.0009s0282, Kalax.1013s0005, Kalax.0239s0014, Kalax.0154s0020, Kalax.0173s0033, Kalax.0490s0007, Kalax.0529s0022, Kalax.0551s0015, Kalax.0201s0060, Kalax.0015s0140, Kalax.0556s0009, Kalax.0165s0004, Kalax.0537s0009, Kalax.0026s0013, Kalax.0158s0055, Kalax.0924s0006, Kalax.0097s0073, Kalax.0057s0151, Kalax.0324s0032, Kalax.0032s0011, Kalax.0996s0011, Kalax.0440s0022, Kalax.0013s0105, Kalax.0196s0101,
Kalax.0395s0015, Kalax.0017s0189, Kalax.0056s0077, Kalax.0040s0089, Kalax.0687s0011, Kalax.0585s0022, Kalax.0650s0007, Kalax.0937s0003, Kalax.0145s0051, Kalax.0033s0007, Kalax.0014s0108, Kalax.0002s0300, Kalax.0117s0003, Kalax.0435s0019, Kalax.0029s0012, Kalax.0162s0062, Kalax.2897s0001, Kalax.0639s0004, Kalax.0067s0131, Kalax.0336s0020, Kalax.0515s0021, Kalax.0067s0087, Kalax.0004s0169, Kalax.0084s0089, Kalax.0128s0024,
Kalax.0698s0015, Kalax.0072s0097, Kalax.0013s0240, Kalax.0352s0041, Kalax.0023s0039, Kalax.0029s0125, Kalax.0809s0005, Kalax.0040s0093, Kalax.0010s0162, Kalax.0189s0070, Kalax.0456s0019, Kalax.0555s0011, Kalax.0352s0009, Kalax.0037s0122, Kalax.1160s0008, Kalax.0260s0015, Kalax.0014s0103, Kalax.0004s0124, Kalax.0497s0012, Kalax.0549s0035, Kalax.0031s0081, Kalax.0529s0005, Kalax.0152s0050, Kalax.0178s0077, Kalax.0007s0173,
Kalax.0017s0074, Kalax.0118s0088, Kalax.0043s0040, Kalax.0343s0006, Kalax.0060s0040, Kalax.0352s0042, Kalax.0034s0140, Kalax.0261s0017, Kalax.0005s0216, Kalax.0384s0023, Kalax.0737s0007, Kalax.0137s0055, Kalax.0650s0011, Kalax.0689s0003, Kalax.0416s0035, Kalax.0043s0019, Kalax.0481s0009, Kalax.0040s0071, Kalax.0158s0054, Kalax.0128s0030, Kalax.1130s0005, Kalax.0258s0074, Kalax.0188s0052, Kalax.0024s0167, Kalax.0621s0030,
Kalax.0035s0085, Kalax.0164s0042, Kalax.0020s0043, Kalax.0072s0056, Kalax.0017s0048, Kalax.0178s0021, Kalax.0014s0070, Kalax.0835s0012, Kalax.0183s0046, Kalax.0094s0009, Kalax.0183s0052, Kalax.0599s0002, Kalax.0023s0164, Kalax.0647s0008, Kalax.1124s0004, Kalax.0059s0024, Kalax.0210s0026, Kalax.0145s0015, Kalax.0118s0005, Kalax.0292s0011, Kalax.1099s0006, Kalax.0049s0012, Kalax.0058s0070, Kalax.0107s0083, Kalax.1212s0005,
Kalax.0376s0017, Kalax.0091s0009, Kalax.0012s0263, Kalax.0016s0225, Kalax.1078s0001, Kalax.0729s0018, Kalax.0748s0005, Kalax.0076s0057, Kalax.0034s0063, Kalax.1165s0009, Kalax.0034s0194, Kalax.0237s0013, Kalax.0304s0004, Kalax.0341s0012, Kalax.0521s0006, Kalax.1203s0006, Kalax.0427s0006, Kalax.0034s0186, Kalax.0911s0013, Kalax.0379s0020, Kalax.0004s0009, Kalax.0089s0011, Kalax.0865s0004, Kalax.0051s0013, Kalax.0053s0097,
Kalax.1202s0008, Kalax.0020s0095, Kalax.0132s0053, Kalax.0056s0042, Kalax.1421s0004, Kalax.0516s0033, Kalax.0360s0003, Kalax.0316s0045, Kalax.0007s0098, Kalax.0062s0038, Kalax.1216s0006, Kalax.0044s0049, Kalax.1461s0006, Kalax.0273s0040, Kalax.1462s0002, Kalax.0100s0043, Kalax.1343s0004, Kalax.0099s0008, Kalax.0085s0102, Kalax.0067s0058, Kalax.0147s0039, Kalax.0126s0031, Kalax.1697s0002, Kalax.0700s0006, Kalax.0070s0034,
Kalax.0591s0033, Kalax.0713s0005, Kalax.0577s0011, Kalax.0224s0013, Kalax.0440s0004, Kalax.0491s0014, Kalax.0971s0003, Kalax.0369s0033, Kalax.0037s0027, Kalax.0066s0090, Kalax.0152s0027, Kalax.0439s0029, Kalax.0054s0089, Kalax.1018s0003, Kalax.0096s0069, Kalax.0002s0217, Kalax.0805s0014, Kalax.0138s0065, Kalax.0248s0005, Kalax.0795s0001, Kalax.0015s0150, Kalax.0069s0074, Kalax.0170s0069, Kalax.0939s0018, Kalax.0045s0093,
Kalax.0086s0002, Kalax.0004s0077, Kalax.0326s0027, Kalax.0690s0007, Kalax.0553s0001, Kalax.1179s0010, Kalax.0444s0034, Kalax.1179s0002, Kalax.0068s0025, Kalax.0132s0067, Kalax.0712s0003, Kalax.0052s0067, Kalax.0312s0013, Kalax.0168s0021, Kalax.0024s0129, Kalax.0153s0014, Kalax.0320s0037, Kalax.0123s0004, Kalax.0227s0054, Kalax.0305s0031, Kalax.0238s0072, Kalax.0892s0015, Kalax.0352s0008, Kalax.0217s0014, Kalax.1328s0002,
Kalax.0269s0037, Kalax.0083s0011, Kalax.0492s0019, Kalax.0099s0011, Kalax.0672s0034, Kalax.0149s0012, Kalax.0090s0011, Kalax.0541s0030, Kalax.0241s0038, Kalax.0118s0085, Kalax.0131s0079, Kalax.0033s0063, Kalax.0019s0141, Kalax.0015s0185, Kalax.0080s0012, Kalax.0007s0138, Kalax.1279s0001, Kalax.0248s0027, Kalax.0016s0128, Kalax.0087s0006, Kalax.0645s0016, Kalax.0012s0098, Kalax.0046s0110, Kalax.0512s0030, Kalax.0529s0027,
Kalax.0037s0041, Kalax.0224s0007, Kalax.0214s0006, Kalax.1102s0003, Kalax.0098s0029, Kalax.0031s0129, Kalax.0095s0084, Kalax.0323s0028, Kalax.0003s0271, Kalax.0014s0002, Kalax.0797s0001, Kalax.0209s0009, Kalax.0129s0010, Kalax.0018s0034, Kalax.0232s0041, Kalax.0006s0244, Kalax.0711s0005, Kalax.0059s0022, Kalax.0100s0040, Kalax.0718s0013, Kalax.0055s0085, Kalax.0609s0009, Kalax.0197s0045, Kalax.0442s0033, Kalax.0831s0013,
Kalax.0569s0019, Kalax.0415s0028, Kalax.0365s0017, Kalax.0206s0072, Kalax.0012s0013, Kalax.0365s0020, Kalax.0012s0141, Kalax.0591s0005, Kalax.0345s0054, Kalax.0424s0008, Kalax.0465s0023, Kalax.0448s0005, Kalax.0046s0045, Kalax.0844s0002, Kalax.0528s0019, Kalax.1028s0007, Kalax.0491s0009, Kalax.0489s0005, Kalax.0140s0089, Kalax.0008s0139, Kalax.0451s0045, Kalax.0405s0014, Kalax.0592s0005, Kalax.0096s0029, Kalax.0626s0022,
Kalax.0984s0001, Kalax.0044s0091, Kalax.0732s0008, Kalax.0023s0081, Kalax.1287s0006, Kalax.0067s0114, Kalax.0126s0015, Kalax.0155s0014, Kalax.0029s0145, Kalax.0743s0005, Kalax.0011s0203, Kalax.0962s0001, Kalax.0434s0029, Kalax.0034s0104, Kalax.0135s0063, Kalax.0153s0013, Kalax.0475s0026, Kalax.1123s0005, Kalax.1294s0007, Kalax.0163s0043, Kalax.0138s0048, Kalax.0464s0017, Kalax.0064s0067, Kalax.1132s0007, Kalax.0052s0125,
Kalax.0196s0026, Kalax.0008s0145, Kalax.0907s0008, Kalax.1355s0002, Kalax.0046s0025, Kalax.0009s0213, Kalax.0362s0031, Kalax.0454s0008, Kalax.0410s0036, Kalax.0264s0004, Kalax.0365s0002, Kalax.0110s0018, Kalax.0799s0006, Kalax.0064s0048, Kalax.0286s0008, Kalax.0493s0007, Kalax.0250s0034, Kalax.0009s0218, Kalax.0051s0113, Kalax.0552s0025, Kalax.0101s0063, Kalax.0673s0007, Kalax.0055s0067, Kalax.0334s0016, Kalax.0241s0072,
Kalax.0127s0057, Kalax.0995s0006, Kalax.0124s0032, Kalax.0025s0100, Kalax.0035s0130, Kalax.0037s0116, Kalax.0299s0016, Kalax.0236s0018, Kalax.0360s0045, Kalax.0164s0073, Kalax.0008s0053, Kalax.0211s0054, Kalax.0055s0073, Kalax.0004s0004, Kalax.0128s0080, Kalax.0822s0011, Kalax.1951s0001, Kalax.0600s0023, Kalax.0728s0006, Kalax.0298s0006, Kalax.0470s0015, Kalax.0062s0015, Kalax.0374s0018, Kalax.0009s0194, Kalax.0408s0038,
Kalax.0068s0109, Kalax.1465s0001, Kalax.0137s0048, Kalax.0531s0016, Kalax.0054s0086, Kalax.0025s0130, Kalax.0282s0015, Kalax.0079s0058, Kalax.0372s0017, Kalax.0132s0040, Kalax.0395s0017, Kalax.0289s0041, Kalax.0021s0035, Kalax.0287s0021, Kalax.0020s0195, Kalax.0342s0024, Kalax.0106s0049, Kalax.0235s0006, Kalax.0239s0008, Kalax.0093s0037, Kalax.0323s0007, Kalax.0048s0048, Kalax.0136s0102, Kalax.0038s0037, Kalax.0047s0050,
Kalax.0334s0034, Kalax.0039s0022, Kalax.0086s0080, Kalax.0023s0145, Kalax.0182s0053, Kalax.0070s0015, Kalax.0062s0008, Kalax.0034s0079, Kalax.0008s0097, Kalax.0308s0002, Kalax.0370s0029, Kalax.0507s0011, Kalax.0032s0075, Kalax.0211s0043, Kalax.0105s0051, Kalax.0173s0059, Kalax.0155s0062, Kalax.0026s0183, Kalax.0385s0047, Kalax.0987s0012, Kalax.0835s0017, Kalax.0003s0087, Kalax.0226s0026, Kalax.0244s0047, Kalax.0077s0076,
Kalax.1108s0003, Kalax.0476s0020, Kalax.0910s0002, Kalax.0023s0082, Kalax.0014s0107, Kalax.0108s0015, Kalax.0017s0164, Kalax.0624s0010, Kalax.0823s0010, Kalax.0607s0012, Kalax.0118s0062, Kalax.0033s0053, Kalax.1667s0004, Kalax.0117s0026, Kalax.0003s0150, Kalax.0683s0018, Kalax.0897s0005, Kalax.0939s0004, Kalax.0444s0018, Kalax.0013s0004, Kalax.0687s0012, Kalax.0584s0024, Kalax.0352s0017, Kalax.0388s0003, Kalax.0196s0025,
Kalax.0160s0015, Kalax.0022s0013, Kalax.0188s0019, Kalax.0399s0038, Kalax.0234s0009, Kalax.0027s0016, Kalax.0156s0067, Kalax.1207s0004, Kalax.0979s0009, Kalax.0176s0062, Kalax.0218s0006, Kalax.0066s0065, Kalax.0622s0014, Kalax.0067s0122, Kalax.0070s0005, Kalax.0854s0017, Kalax.0058s0020, Kalax.0393s0012, Kalax.1043s0016, Kalax.0126s0043, Kalax.0989s0012, Kalax.0238s0003, Kalax.0196s0004, Kalax.0077s0007, Kalax.1110s0007,
Kalax.0431s0002, Kalax.0592s0006, Kalax.0380s0024, Kalax.0076s0054, Kalax.0055s0051, Kalax.0848s0007, Kalax.0496s0017, Kalax.0034s0106, Kalax.0244s0017, Kalax.0093s0088, Kalax.0297s0041, Kalax.0515s0023, Kalax.0059s0059, Kalax.0851s0006, Kalax.0033s0125, Kalax.0141s0080, Kalax.0209s0050, Kalax.0008s0228, Kalax.0724s0016, Kalax.0171s0053, Kalax.0139s0086, Kalax.0766s0007, Kalax.0568s0039, Kalax.0045s0036, Kalax.0253s0037,
Kalax.0086s0013, Kalax.0068s0088, Kalax.1223s0001, Kalax.0298s0056, Kalax.0009s0197, Kalax.1046s0005, Kalax.0155s0017, Kalax.1591s0003, Kalax.0141s0005, Kalax.0453s0023, Kalax.0390s0006, Kalax.0003s0212, Kalax.0005s0223, Kalax.0132s0041, Kalax.0200s0005, Kalax.0264s0032, Kalax.0262s0036, Kalax.0004s0318, Kalax.0411s0034, Kalax.0166s0034, Kalax.0487s0015, Kalax.0109s0105, Kalax.0027s0059, Kalax.0086s0028, Kalax.0798s0015,
Kalax.0187s0040, Kalax.0182s0051, Kalax.0357s0011, Kalax.0711s0023, Kalax.0023s0011, Kalax.1490s0001, Kalax.0165s0005, Kalax.1611s0002, Kalax.0286s0036, Kalax.0072s0048, Kalax.0130s0060, Kalax.0227s0040, Kalax.0028s0106, Kalax.1151s0006, Kalax.1121s0004, Kalax.0016s0131, Kalax.0156s0038, Kalax.0750s0003, Kalax.0266s0044, Kalax.0940s0006, Kalax.0119s0071, Kalax.0503s0017, Kalax.0026s0148, Kalax.0674s0023, Kalax.1670s0006,
Kalax.0036s0052, Kalax.0046s0027, Kalax.0262s0018, Kalax.0363s0035, Kalax.0211s0040, Kalax.0448s0001, Kalax.0566s0034, Kalax.0182s0039, Kalax.0114s0068, Kalax.1042s0005, Kalax.0664s0005, Kalax.0085s0040, Kalax.1763s0001, Kalax.1180s0010, Kalax.0420s0030, Kalax.0690s0008, Kalax.0021s0079, Kalax.0510s0036, Kalax.0196s0058, Kalax.0945s0003, Kalax.0233s0009, Kalax.0201s0055, Kalax.0299s0015, Kalax.0294s0024, Kalax.0137s0039,
Kalax.0067s0037, Kalax.0047s0058, Kalax.1234s0003, Kalax.0203s0029, Kalax.0060s0114, Kalax.0136s0121, Kalax.0315s0001, Kalax.0089s0070, Kalax.0440s0017, Kalax.0567s0031, Kalax.0219s0027, Kalax.0221s0025, Kalax.0100s0082, Kalax.0097s0014, Kalax.0232s0032, Kalax.0495s0021, Kalax.0049s0063, Kalax.0376s0022, Kalax.0365s0004, Kalax.0344s0015, Kalax.0658s0019, Kalax.0593s0013, Kalax.0411s0018, Kalax.0012s0089, Kalax.0273s0002,
Kalax.0010s0267, Kalax.0104s0005, Kalax.0919s0010, Kalax.1318s0001, Kalax.0185s0019, Kalax.0718s0014, Kalax.0410s0013, Kalax.1016s0007, Kalax.0754s0014, Kalax.0171s0037, Kalax.0128s0004, Kalax.0017s0012, Kalax.0141s0058, Kalax.0435s0038, Kalax.0027s0065, Kalax.0439s0046, Kalax.0461s0021, Kalax.0782s0018, Kalax.0086s0093, Kalax.0110s0007, Kalax.0038s0036, Kalax.0116s0048, Kalax.0011s0177, Kalax.0456s0024, Kalax.0381s0031,
Kalax.0281s0011, Kalax.0084s0096, Kalax.0556s0004, Kalax.0309s0041, Kalax.0099s0031, Kalax.1531s0002, Kalax.0032s0078, Kalax.0583s0011, Kalax.0486s0002, Kalax.0278s0047, Kalax.0333s0009, Kalax.0432s0025, Kalax.0783s0018, Kalax.0231s0054, Kalax.0554s0007, Kalax.0449s0023, Kalax.0365s0021, Kalax.1081s0017, Kalax.0057s0051, Kalax.0298s0047, Kalax.0073s0087, Kalax.0358s0009, Kalax.0632s0028, Kalax.0112s0026, Kalax.0244s0021,
Kalax.0164s0095, Kalax.1764s0002, Kalax.0611s0017, Kalax.0211s0026, Kalax.0315s0015, Kalax.0559s0002, Kalax.0338s0003, Kalax.0868s0023, Kalax.0182s0048, Kalax.0041s0026, Kalax.1418s0002, Kalax.0069s0025, Kalax.0054s0081, Kalax.0455s0016, Kalax.0654s0027, Kalax.0421s0017, Kalax.1387s0005, Kalax.0249s0043, Kalax.1684s0002, Kalax.0019s0059, Kalax.0832s0001, Kalax.0031s0059, Kalax.0065s0055, Kalax.0112s0047, Kalax.0503s0020,
Kalax.0061s0135, Kalax.0106s0018, Kalax.0032s0100, Kalax.0193s0005, Kalax.0047s0116, Kalax.1102s0009, Kalax.0155s0039, Kalax.0264s0008, Kalax.0081s0095, Kalax.0063s0092, Kalax.0441s0006, Kalax.0013s0221, Kalax.0471s0021, Kalax.0068s0049, Kalax.0785s0005, Kalax.0014s0144, Kalax.0185s0040, Kalax.0154s0053, Kalax.0028s0162, Kalax.0062s0019, Kalax.1448s0001, Kalax.1363s0004, Kalax.0339s0011, Kalax.0089s0062, Kalax.0408s0032,
Kalax.0023s0047, Kalax.0334s0011, Kalax.0063s0071, Kalax.0018s0103, Kalax.0134s0058, Kalax.0817s0011, Kalax.0582s0013, Kalax.0044s0128, Kalax.0221s0021, Kalax.0158s0020, Kalax.1207s0010, Kalax.0275s0054, Kalax.0555s0020, Kalax.0047s0109, Kalax.0006s0019, Kalax.0350s0001, Kalax.0720s0006, Kalax.0650s0012, Kalax.0009s0283, Kalax.0092s0104, Kalax.0112s0023, Kalax.0054s0114, Kalax.0153s0008, Kalax.0128s0076, Kalax.0003s0267,
Kalax.0503s0027, Kalax.0679s0007, Kalax.0985s0012, Kalax.0015s0090, Kalax.0792s0003, Kalax.1060s0001, Kalax.0195s0049, Kalax.0316s0038, Kalax.1213s0006, Kalax.1009s0003, Kalax.0301s0018, Kalax.0281s0040, Kalax.0014s0179, Kalax.0049s0023, Kalax.0192s0027, Kalax.0137s0050, Kalax.0142s0053, Kalax.0158s0003, Kalax.0017s0196, Kalax.0664s0011, Kalax.0285s0055, Kalax.0003s0201, Kalax.0931s0014, Kalax.0317s0036, Kalax.0027s0142,
Kalax.0138s0070, Kalax.0044s0030, Kalax.0052s0129, Kalax.0093s0079, Kalax.0121s0064, Kalax.0009s0220, Kalax.0727s0001, Kalax.0270s0050, Kalax.0222s0048, Kalax.0090s0024, Kalax.0326s0016, Kalax.0093s0084, Kalax.0103s0077, Kalax.0020s0200, Kalax.0021s0054, Kalax.0427s0004, Kalax.0090s0021, Kalax.0494s0016, Kalax.1199s0005, Kalax.0637s0019, Kalax.0372s0014, Kalax.0092s0012, Kalax.0147s0045, Kalax.0134s0050, Kalax.1948s0001,
Kalax.0133s0024, Kalax.0375s0060, Kalax.0081s0059, Kalax.0172s0068, Kalax.0919s0009, Kalax.0098s0018, Kalax.0568s0035, Kalax.0260s0030, Kalax.0732s0007, Kalax.0581s0014, Kalax.0115s0092, Kalax.0299s0004, Kalax.0002s0153, Kalax.0014s0148, Kalax.0781s0016, Kalax.0397s0030, Kalax.0006s0067, Kalax.0032s0083, Kalax.0551s0002, Kalax.0053s0046, Kalax.0107s0053, Kalax.0019s0089, Kalax.0058s0068, Kalax.0044s0043, Kalax.0355s0027,
Kalax.0008s0098, Kalax.0084s0069, Kalax.0058s0086, Kalax.0169s0050, Kalax.0242s0026, Kalax.0224s0028, Kalax.0164s0021, Kalax.0805s0001, Kalax.0737s0003, Kalax.0251s0012, Kalax.0233s0048, Kalax.0563s0025, Kalax.0310s0038, Kalax.0701s0018, Kalax.0114s0048, Kalax.0007s0164, Kalax.0040s0108, Kalax.0292s0052, Kalax.0163s0029, Kalax.1385s0004, Kalax.0054s0047, Kalax.0028s0057, Kalax.0047s0014, Kalax.1026s0004, Kalax.0384s0012,
Kalax.0033s0160, Kalax.0117s0036, Kalax.0057s0009, Kalax.0156s0008, Kalax.0093s0008, Kalax.0078s0080, Kalax.0178s0003, Kalax.0072s0025, Kalax.0386s0006, Kalax.0007s0135, Kalax.0213s0040, Kalax.0447s0030, Kalax.0034s0024, Kalax.1194s0003, Kalax.0858s0010, Kalax.0126s0075, Kalax.0061s0026, Kalax.0018s0112, Kalax.0058s0007, Kalax.0146s0088, Kalax.0051s0017, Kalax.0965s0004, Kalax.0699s0004, Kalax.0054s0032, Kalax.0669s0035,
Kalax.0002s0155, Kalax.0965s0001, Kalax.0007s0035, Kalax.0037s0140, Kalax.1914s0001, Kalax.0034s0138, Kalax.0038s0065, Kalax.0861s0016, Kalax.0398s0028, Kalax.0433s0023, Kalax.0034s0026, Kalax.0305s0021, Kalax.1395s0001, Kalax.0103s0072, Kalax.0305s0043, Kalax.0279s0061, Kalax.0752s0020, Kalax.0304s0045, Kalax.0646s0030, Kalax.0231s0017, Kalax.0105s0084, Kalax.0181s0050, Kalax.0032s0010, Kalax.0087s0008, Kalax.1421s0003,
Kalax.0294s0005, Kalax.0419s0021, Kalax.1249s0008, Kalax.0332s0032, Kalax.0308s0009, Kalax.0464s0043, Kalax.1100s0004, Kalax.0027s0161, Kalax.0360s0002, Kalax.0043s0013, Kalax.1063s0003, Kalax.0018s0079, Kalax.0218s0053, Kalax.0415s0008, Kalax.0621s0025, Kalax.0091s0083, Kalax.0417s0014, Kalax.0303s0008, Kalax.0040s0046, Kalax.1598s0004, Kalax.0678s0011, Kalax.0091s0101, Kalax.0177s0004, Kalax.1117s0007, Kalax.0909s0014,
Kalax.0901s0006, Kalax.0221s0004
